Tryptophan metabolism in Eikenella halliae
Subsystem of 1795832.3 (emmamglass/ProbioticsAndWomensHealth), a genome-scale metabolic model of Eikenella halliae. It holds 7 reactions and 8 genes.
The model file names no subsystems; reactions are grouped by the subsystem or pathway that their identifiers have in BiGG, VMH, KEGG or MetaCyc, so a group may be only a fragment of its pathway.
Identifiers like rud:TH61_09900 are KEGG genes, often of other species, which seem to stand in for this genome's matching genes.

- o-Aminomuconate + H2O -> 4-Oxalocrotonate + NH3 in the cytosol. 2-Aminomuconate Aminohydrolase (EC 3.5.99.5), encoded by rud:TH61_09900.
- 3-Hydroxyanthranilate + O2 -> 2-Amino-3-carboxymuconate semialdehyde in the cytosol. 3-Hydroxyanthranilate:oxygen 3,4-oxidoreductase (decyclizing) (EC 1.13.11.6), encoded by rhz:RHPLAN_14590.
- Indole-3-acetamide + H2O -> Indoleacetate + NH3 in the cytosol. Indole Acetamide Hydrolase (EC 3.5.1.4), encoded by ecor:SAMEA4412678_1114 or vei:Veis_0353.
- 3-Indoleacetonitrile + 2 H2O <-> NH3 + Indoleacetate in the cytosol. 3-Indoleacetonitrile aminohydrolase (EC 3.5.5.1), encoded by dar:Daro_3329.
- Indoleacetaldehyde + H2O + NAD <-> NADH + 2 H+ + Indoleacetate in the cytosol. Indole-3-acetaldehyde:NAD+ oxidoreductase (EC 1.2.1.3), encoded by ecor:SAMEA4412678_1070 or sld:T261_0279.
- 2-Oxoadipate + NAD + CoA <-> Glutaryl-CoA + NADH + CO2 in the cytosol. 2-Oxoadipate Dehydrogenase Complex (EC 1.2.4.2, 1.8.1.4, 2.3.1.61), encoded by ecor:SAMEA4412678_2125.
- 5-Hydroxyindoleacetaldehyde + H2O + NAD <-> 5-Hydroxyindoleacetate + NADH + 2 H+ in the cytosol. 5-Hydroxyindoleacetaldehyde:NAD+ oxidoreductase (EC 1.2.1.3), encoded by ecor:SAMEA4412678_1070 or sld:T261_0279.

Genes: rud:TH61_09900, rhz:RHPLAN_14590, ecor:SAMEA4412678_1114, vei:Veis_0353, dar:Daro_3329, ecor:SAMEA4412678_2125, ecor:SAMEA4412678_1070, sld:T261_0279